A KEGG organism pathway
Organism: Leminorella grimontii (Prokaryotes > Bacteria > Enterobacteria > Leminorella)
Genes are placed on KEGG's reference pathway by orthology. The organism may not use every step.
Only part of this genome's gene assignments is listed here.

Reaction sequence 1 (genes listed for only part of it):
(1) L-Aspartate => 4-Phospho-L-aspartate. ATP + L-Aspartate <=> ADP + 4-Phospho-L-aspartate (R00480, EC 2.7.2.4). Catalysed by aspartate kinase: lysC (V8L73_02495); bifunctional aspartokinase / homoserine dehydrogenase 1: thrA (V8L73_14215).
(2) 4-Phospho-L-aspartate => L-Aspartate 4-semialdehyde. L-Aspartate 4-semialdehyde + Orthophosphate + NADP+ <=> 4-Phospho-L-aspartate + NADPH + H+ (R02291, EC 1.2.1.11). Catalysed by aspartate-semialdehyde dehydrogenase: asd (V8L73_01590).
(3) L-Aspartate 4-semialdehyde <=> L-Homoserine. L-Homoserine + NAD+ <=> L-Aspartate 4-semialdehyde + NADH + H+ (R01773, EC 1.1.1.3). Catalysed by bifunctional aspartokinase / homoserine dehydrogenase 1: thrA. Alternatively: L-Homoserine + NADP+ <=> L-Aspartate 4-semialdehyde + NADPH + H+ (R01775, EC 1.1.1.3). Catalysed by bifunctional aspartokinase / homoserine dehydrogenase 1: thrA.
(4) L-Homoserine <=> O-Succinyl-L-homoserine. Succinyl-CoA + L-Homoserine <=> CoA + O-Succinyl-L-homoserine (R01777, EC 2.3.1.46). Catalysed by homoserine O-succinyltransferase/O-acetyltransferase: metA (V8L73_02460).
(5) O-Succinyl-L-homoserine => L-Cystathionine. O-Succinyl-L-homoserine + L-Cysteine <=> L-Cystathionine + Succinate (R03260, EC 2.5.1.48). Catalysed by cystathionine gamma-synthase: metB (V8L73_01070).
(6) From the product of step 3: L-Homoserine => O-Phospho-L-homoserine. ATP + L-Homoserine <=> ADP + O-Phospho-L-homoserine (R01771, EC 2.7.1.39). Catalysed by homoserine kinase: thrB (V8L73_14210).
(7) O-Phospho-L-homoserine => L-Cystathionine. Reaction R13363.
(8) L-Cystathionine => L-Homocysteine. L-Cystathionine + H2O <=> L-Homocysteine + Ammonia + Pyruvate (R01286, EC 4.4.1.13). Catalysed by cysteine-S-conjugate beta-lyase: metC (V8L73_06830).
(9) L-Homocysteine => L-Methionine. 5-Methyltetrahydrofolate + L-Homocysteine <=> Tetrahydrofolate + L-Methionine (R00946, EC 2.1.1.13). Catalysed by 5-methyltetrahydrofolate--homocysteine methyltransferase: metH (V8L73_02465). Alternatively: 5-Methyltetrahydropteroyltri-L-glutamate + L-Homocysteine <=> Tetrahydropteroyltri-L-glutamate + L-Methionine (R04405, EC 2.1.1.14). Catalysed by 5-methyltetrahydropteroyltriglutamate--homocysteine methyltransferase: metE (V8L73_18800).

Reaction sequence 2 (genes listed for only part of it):
(1) L-Methionine => S-Adenosyl-L-methionine. Orthophosphate + Diphosphate + S-Adenosyl-L-methionine <=> ATP + L-Methionine + H2O (R00177, EC 2.5.1.6). Catalysed by S-adenosylmethionine synthetase: metK (V8L73_03020).
(2) S-Adenosyl-L-methionine => S-Adenosyl-L-homocysteine. Reaction R10404.
(3) S-Adenosyl-L-homocysteine => S-Ribosyl-L-homocysteine. S-Adenosyl-L-homocysteine + H2O <=> S-Ribosyl-L-homocysteine + Adenine (R00194, EC 3.2.2.9). Catalysed by adenosylhomocysteine nucleosidase: mtnN (V8L73_13620).
(4) S-Ribosyl-L-homocysteine => L-Homocysteine. S-Ribosyl-L-homocysteine <=> (S)-4,5-Dihydroxypentane-2,3-dione + L-Homocysteine (R01291, EC 4.4.1.21). Catalysed by S-ribosylhomocysteine lyase: luxS (V8L73_05515).
(5) L-Homocysteine => L-Cystathionine. Reaction R10305.
(6) L-Cystathionine <=> L-Cysteine. Reaction R01001.

Further reactions:
S-Adenosyl-L-methionine => S-Adenosylmethioninamine. S-Adenosyl-L-methionine + H+ <=> S-Adenosylmethioninamine + CO2 (R00178, EC 4.1.1.50). Catalysed by S-adenosylmethionine decarboxylase: speD (V8L73_04815).
S-Adenosylmethioninamine => 5'-Methylthioadenosine. S-Adenosylmethioninamine + Putrescine <=> 5'-Methylthioadenosine + Spermidine (R01920, EC 2.5.1.16). Catalysed by spermidine synthase: speE (V8L73_04820).
5'-Methylthioadenosine => 5-Methylthio-D-ribose. 5'-Methylthioadenosine + H2O <=> Adenine + 5-Methylthio-D-ribose (R01401, EC 3.2.2.9). Catalysed by adenosylhomocysteine nucleosidase: mtnN.
5'-Methylthioadenosine => S-Methyl-5-thio-D-ribose 1-phosphate. 5'-Methylthioadenosine + Orthophosphate <=> Adenine + S-Methyl-5-thio-D-ribose 1-phosphate (R01402, EC 2.4.2.28). Catalysed by purine-nucleoside/S-methyl-5'-thioadenosine phosphorylase / adenosine deaminase: pgeF (V8L73_05615).
L-Serine <=> O-Acetyl-L-serine. L-Serine + Acetyl-CoA <=> O-Acetyl-L-serine + CoA (R00586, EC 2.3.1.30). Catalysed by serine O-acetyltransferase: cysE (V8L73_01290).
L-Homoserine => O-Acetyl-L-homoserine. Acetyl-CoA + L-Homoserine <=> CoA + O-Acetyl-L-homoserine (R01776, EC 2.3.1.31). Catalysed by homoserine O-succinyltransferase/O-acetyltransferase: metA.
O-Acetyl-L-homoserine => L-Homocysteine. O-Acetyl-L-homoserine + Thiosulfate + Thioredoxin + H+ <=> L-Homocysteine + Sulfite + Thioredoxin disulfide + Acetate (R02026). Catalysed by cystathionine gamma-synthase: metB.
O-Acetyl-L-homoserine => L-Cystathionine. O-Acetyl-L-homoserine + L-Cysteine <=> L-Cystathionine + Acetate (R03217, EC 2.5.1.48). Catalysed by cystathionine gamma-synthase: metB.
O-Succinyl-L-homoserine => 2-Oxobutanoate. O-Succinyl-L-homoserine + H2O <=> 2-Oxobutanoate + Succinate + Ammonia (R00999, EC 2.5.1.48). Catalysed by cystathionine gamma-synthase: metB.
(S)-2-Aminobutanoate => gamma-L-Glutamyl-L-2-aminobutyrate. ATP + L-Glutamate + (S)-2-Aminobutanoate <=> ADP + Orthophosphate + gamma-L-Glutamyl-L-2-aminobutyrate (R10993, EC 6.3.2.2). Catalysed by glutamate---cysteine ligase: gshA (V8L73_05505).
O-Succinyl-L-homoserine => L-Homocysteine. O-Succinyl-L-homoserine + Hydrogen sulfide <=> L-Homocysteine + Succinate (R01288, EC 2.5.1.48). Catalysed by cystathionine gamma-synthase: metB.
L-Cysteine <=> Pyruvate. L-Cysteine + H2O <=> Hydrogen sulfide + Pyruvate + Ammonia (R00782, EC 4.4.1.13). Catalysed by cysteine-S-conjugate beta-lyase: metC.
L-Cystine => Thiocysteine. L-Cystine + H2O <=> Pyruvate + Ammonia + Thiocysteine (R02408, EC 4.4.1.13). Catalysed by cysteine-S-conjugate beta-lyase: metC.
O-Phospho-L-serine <=> 3-Phosphonooxypyruvate. O-Phospho-L-serine + 2-Oxoglutarate <=> 3-Phosphonooxypyruvate + L-Glutamate (R04173, EC 2.6.1.52). Catalysed by phosphoserine aminotransferase: serC (V8L73_07670).
O-Acetyl-L-serine => S-Sulfo-L-cysteine. O-Acetyl-L-serine + Thiosulfate <=> S-Sulfo-L-cysteine + Acetate (R03132, EC 2.5.1.144). Catalysed by S-sulfo-L-cysteine synthase (O-acetyl-L-serine-dependent): cysM (V8L73_05260).
(2R)-3-Sulfolactate <=> 3-Sulfopyruvate. (2R)-3-Sulfolactate + NAD+ <=> 3-Sulfopyruvate + NADH + H+ (R07136, EC 1.1.1.37). Catalysed by malate dehydrogenase: mdh (V8L73_16185).

Name of this pathway: Cysteine and methionine metabolism - Leminorella grimontii
KEGG pathway lgb00270
Class: Metabolism > Amino acid metabolism

Modules complete in this genome:
Cysteine biosynthesis, serine => cysteine (M00021)
Methionine biosynthesis, aspartate => homoserine => methionine (M00017)
